# KEGG_MITOCHONDRIAL_INNER_MEMBRANE_PROTEASE_SUBUNIT_2

Organism: Populus trichocarpa
Source: PlantGSEA

mitochondrial inner membrane protease subunit 2

Genes (1):
Potri.016G115100
